# Protein biosynthesis > ribosome biogenesis > small ribosomal subunit (SSU) > SSU processome > pre-40S ribosomal subunit nuclear assembly > assembly factor (Sof1)

Organism: Anthoceros agrestis
Source: MapMan bin assignment (PLAZA 5.0)

Genes assigned to this bin (1):
- AagrBONN_evm.TU.Sc2ySwM_117.187

Identifier: 17.1.3.2.1.7
Parent bin: Protein biosynthesis > ribosome biogenesis > small ribosomal subunit (SSU) > SSU processome > pre-40S ribosomal subunit nuclear assembly
